One subsystem of EMBL GEMs Anaerobium acetethylicum GluBS11, a genome-scale metabolic model of Anaerobium acetethylicum GluBS11: 18 reactions and 32 genes.
The model file names no subsystems; reactions are grouped by the subsystem or pathway that their identifiers have in BiGG, VMH, KEGG or MetaCyc, so a group may be only a fragment of its pathway.

- Ethanol + NADP+ <-> Acetaldehyde + H+ + NADPH in the cytosol. Alcohol dehydrogenase (ethanol, NADP) (EC 1.1.1.1, 1.1.1.184, 1.1.1.2), encoded by WP_091231563.1 or WP_091232731.1.
- D-Glycerate 2-phosphate <-> H2O + Phosphoenolpyruvate in the cytosol. Enolase (EC 4.2.1.11), encoded by WP_091229555.1.
- ADP + H+ + Phosphoenolpyruvate -> ATP + Pyruvate in the cytosol. Pyruvate kinase (EC 2.7.1.40), encoded by WP_091229802.1 or WP_091231561.1.
- D-Glycerate 2-phosphate <-> 3-Phospho-D-glycerate in the cytosol. Phosphoglycerate mutase (EC 5.4.2.12), encoded by WP_091229263.1 or WP_091234996.1 or WP_091236252.1 or WP_091236625.1.
- 3-Phospho-D-glycerate + ATP <-> 3-Phospho-D-glyceroyl phosphate + ADP in the cytosol. Phosphoglycerate kinase (EC 2.7.2.3), encoded by WP_091229269.1 or WP_091234357.1.
- Glyceraldehyde 3-phosphate + NAD+ + Phosphate <-> 3-Phospho-D-glyceroyl phosphate + H+ + NADH in the cytosol. Glyceraldehyde-3-phosphate dehydrogenase (EC 1.2.1.59), encoded by WP_091229271.1.
- D-Fructose 1,6-bisphosphate <-> Dihydroxyacetone phosphate + Glyceraldehyde 3-phosphate in the cytosol. Fructose-bisphosphate aldolase (EC 4.1.2.13), encoded by WP_091228511.1 or WP_091233734.1 or WP_091236986.1.
- Dihydroxyacetone phosphate <-> Glyceraldehyde 3-phosphate in the cytosol. Triose-phosphate isomerase (EC 5.3.1.1), encoded by WP_091229266.1 or WP_091234357.1 or WP_091236155.1.
- D-Fructose 1,6-bisphosphate + H2O -> D-Fructose 6-phosphate + Phosphate in the cytosol. Fructose-bisphosphatase (EC 3.1.3.11), encoded by WP_091228777.1.
- ATP + D-Fructose 6-phosphate -> ADP + D-Fructose 1,6-bisphosphate + H+ in the cytosol. Phosphofructokinase (EC 2.7.1.11), encoded by WP_091232230.1 or WP_091236542.1.
- D-Glucose 6-phosphate <-> D-Fructose 6-phosphate in the cytosol. Glucose-6-phosphate isomerase (EC 5.3.1.9), encoded by WP_091231479.1.
- D-Glucose 6-phosphate + H2O -> D-Glucose + Phosphate in the cytosol. Glucose-6-phosphate phosphatase (EC 3.1.3.9), encoded by WP_091232822.1.
- ATP + D-Glucose -> ADP + D-Glucose 6-phosphate + H+ in the cytosol. Hexokinase (D-glucose:ATP) (EC 2.7.1.2), encoded by WP_091230067.1 or WP_091233711.1 or WP_091233776.1.
- Glycogen -> Branching glycogen in the cytosol. 1,4-alpha-glucan branching enzyme (glycogen -> bglycogen) (EC 2.4.1.18), encoded by WP_091229231.1.
- Branching glycogen + Phosphate -> D-Glucose 1-phosphate in the cytosol. Glycogen phosphorylase (EC 2.4.1.1), encoded by WP_091231340.1 or WP_091236824.1.
- ATP + D-Glucose 1-phosphate + H+ -> ADPglucose + Diphosphate in the cytosol. Glucose-1-phosphate adenylyltransferase (EC 2.7.7.27), encoded by WP_091231368.1 or WP_091231371.1.
- ADPglucose -> ADP + Glycogen + H+ in the cytosol. Glycogen synthase (ADPGlc) (EC 2.4.1.21), encoded by WP_091228690.1 or WP_091231262.1.
- Glycogen + Phosphate -> D-Glucose 1-phosphate in the cytosol. Glycogen phosphorylase, encoded by WP_091229231.1 or WP_091231340.1 or WP_091236824.1.

Genes: WP_091231563.1, WP_091232731.1, WP_091229555.1, WP_091228511.1, WP_091233734.1, WP_091236986.1, WP_091228777.1, WP_091232822.1, WP_091229271.1, WP_091229231.1, WP_091231340.1, WP_091236824.1, WP_091228690.1, WP_091231262.1, WP_091231368.1, WP_091231371.1, WP_091230067.1, WP_091233711.1, WP_091233776.1, WP_091232230.1, WP_091236542.1, WP_091231479.1, WP_091229269.1, WP_091234357.1, WP_091229263.1, WP_091234996.1, WP_091236252.1, WP_091236625.1, WP_091229802.1, WP_091231561.1, WP_091229266.1, WP_091236155.1

Subsystem: Glycolysis / Gluconeogenesis